A KEGG organism pathway
Organism: Gamma proteobacterium HdN1 (Prokaryotes > Bacteria > other Gammaproteobacteria > unclassified Gammaproteobacteria)
The steps and any description are KEGG's general ones. This genome's genes are matched to them by orthology.

[Genes]
* HDN1F_10110: Alpha-methylacyl-CoA racemase [K01796; EC 5.1.99.4]
* HDN1F_15920: AMP-binding enzyme [K01897; EC 6.2.1.3]
* fadD2 (HDN1F_33720): Long chain fatty-acid-CoA ligase [K01897; EC 6.2.1.3]
* npy1 (HDN1F_16700): NTP pyrophosphohydrolases containing a Zn-finger, probably nucleic-acid-binding [K03426; EC 3.6.1.22]
* HDN1F_19900: FAD linked oxidase [K00803; EC 2.5.1.26]
* HDN1F_33960: FAD/FMN-containing dehydrogenase [K00803; EC 2.5.1.26]
* icd (HDN1F_15670): Isocitrate dehydrogenase [K00031; EC 1.1.1.42]
* HDN1F_20390: Isocitrate/isopropylmalate dehydrogenase family protein [K00031; EC 1.1.1.42]
* hmgL (HDN1F_00630): Hydroxymethylglutaryl-CoA lyase [K01640; EC 4.1.3.4]
* katA (HDN1F_12050): Catalase [K03781; EC 1.11.1.6]
* sodC (HDN1F_04960): predicted Cu/Zn superoxide dismutase [K04565; EC 1.15.1.1]
* sodB (HDN1F_06270): Superoxide dismutase [Fe] [K04564; EC 1.15.1.1]

This pathway is Peroxisome - Gamma proteobacterium HdN1.
KEGG pathway gpb04146
Class: Cellular Processes > Transport and catabolism
